Mannose type O-glycan biosynthesis - Allosaccharopolyspora coralli
KEGG pathway sace00515
Organism: Allosaccharopolyspora coralli (Prokaryotes > Bacteria > Actinomycetota > Allosaccharopolyspora)
The steps and any description are KEGG's general ones. This genome's genes are matched to them by orthology.
Class: Metabolism > Glycan biosynthesis and metabolism

[Reactions]
- Dolichyl phosphate D-mannose + [Protein]-L-serine => (Man)1 (Ser/Thr)1. Dolichyl phosphate D-mannose + [Protein]-L-serine <=> Dolichyl phosphate + G13027 (R07620, EC 2.4.1.109). Catalysed by dolichyl-phosphate-mannose-protein mannosyltransferase: GIY23_03075.
